L-serine biosynthesis in Nostoc commune NIES-4072

Class: Amino-acid biosynthesis. Proteins placed by automatic annotation (unreviewed entries).

Sub-pathway: L-serine from 3-phospho-D-glycerate
Step 1 of 3: phosphoglycerate dehydrogenase (EC 1.1.1.95); 2-oxoglutarate reductase (EC 1.1.1.399). Genes: NIES4072_29550 (A0A2R5FPA0)
  (2R)-3-phosphoglycerate + NAD(+) = 3-phosphooxypyruvate + NADH + H(+) [RHEA:12641]
  (R)-2-hydroxyglutarate + NAD(+) = 2-oxoglutarate + NADH + H(+) [RHEA:49612]
